# Glycine, serine and threonine metabolism - Montipora capricornis (leaf plate montipora)
KEGG pathway mcaz00260
Organism: Montipora capricornis (leaf plate montipora) (Eukaryotes > Animals > other Eumetazoa > Cnidarians)
The steps and any description are KEGG's general ones. This genome's genes are matched to them by orthology.
Class: Metabolism > Amino acid metabolism

Serine is derived from 3-phospho-D-glycerate, an intermediate of glycolysis, and glycine is derived from serine. Threonine is an essential amino acid, which animals cannot synthesize. In bacteria and plants, threonine is derived from aspartate.

[Serine biosynthesis, glycerate-3P => serine (module M00020, complete in this genome)]
1) 3-Phospho-D-glycerate <=> 3-Phosphonooxypyruvate. 3-Phospho-D-glycerate + NAD+ <=> 3-Phosphonooxypyruvate + NADH + H+ (R01513, EC 1.1.1.95). Catalysed by D-3-phosphoglycerate dehydrogenase / 2-oxoglutarate reductase: 138014676, 138041037.
2) 3-Phosphonooxypyruvate <=> O-Phospho-L-serine. O-Phospho-L-serine + 2-Oxoglutarate <=> 3-Phosphonooxypyruvate + L-Glutamate (R04173, EC 2.6.1.52). Catalysed by phosphoserine aminotransferase: 138042560.
3) O-Phospho-L-serine => L-Serine. O-Phospho-L-serine + H2O <=> L-Serine + Orthophosphate (R00582, EC 3.1.3.3). Catalysed by phosphoserine phosphatase: 138045056.

[Betaine biosynthesis, choline => betaine (module M00555, complete in this genome)]
1) Choline => Betaine aldehyde. Choline + Acceptor <=> Betaine aldehyde + Reduced acceptor (R01025, EC 1.1.99.1). Catalysed by choline dehydrogenase: 138060059.
2) Betaine aldehyde => Betaine. Betaine aldehyde + NAD+ + H2O <=> Betaine + NADH + 2 H+ (R02565, EC 1.2.1.8). Catalysed by aldehyde dehydrogenase family 7 member A1: 138039258. Alternatively: Betaine aldehyde + NADP+ + H2O <=> Betaine + NADPH + 2 H+ (R02566, EC 1.2.1.8). Catalysed by aldehyde dehydrogenase family 7 member A1: 138039258.

[Betaine metabolism, animals, betaine => glycine (module M00974, complete in this genome)]
1) Betaine => N,N-Dimethylglycine. Betaine + L-Homocysteine <=> N,N-Dimethylglycine + L-Methionine (R02821, EC 2.1.1.5). Catalysed by betaine-homocysteine S-methyltransferase: 138038991, 138049022, 138049023.
2) N,N-Dimethylglycine => Sarcosine. N,N-Dimethylglycine + Tetrahydrofolate + Electron-transferring flavoprotein <=> Sarcosine + 5,10-Methylenetetrahydrofolate + Reduced electron-transferring flavoprotein (R01565, EC 1.5.8.4). Catalysed by dimethylglycine dehydrogenase: 138038354.
3) Sarcosine => Glycine. Sarcosine + Tetrahydrofolate + Electron-transferring flavoprotein <=> Glycine + 5,10-Methylenetetrahydrofolate + Reduced electron-transferring flavoprotein (R00611, EC 1.5.8.3). Catalysed by sarcosine dehydrogenase: 138029903.

[Creatine pathway (module M00047, complete in this genome)]
1) L-Arginine => Guanidinoacetate. L-Arginine + Glycine <=> L-Ornithine + Guanidinoacetate (R00565, EC 2.1.4.1). Catalysed by glycine amidinotransferase: 138041914, 138041927.
2) Guanidinoacetate => Creatine. S-Adenosyl-L-methionine + Guanidinoacetate <=> S-Adenosyl-L-homocysteine + Creatine (R01883, EC 2.1.1.2). Catalysed by guanidinoacetate N-methyltransferase: 138042661.
3) Creatine => Phosphocreatine. Reaction R01881. No gene is listed for this step.
4) Phosphocreatine => Creatinine. Phosphocreatine <=> Creatinine + Orthophosphate (R07420). Non-enzymatic.

[Betaine degradation, bacteria, betaine => pyruvate (module M00975, partly present)]
1) Betaine => N,N-Dimethylglycine. Reaction R13016. No gene is listed for this step.
2) N,N-Dimethylglycine => Sarcosine. Reaction R01565 (138038354), as in step 2 of module M00974.
3) Sarcosine => Glycine. Sarcosine + H2O + Oxygen <=> Glycine + Formaldehyde + Hydrogen peroxide (R00610, EC 1.5.3.1). Catalysed by sarcosine oxidase / L-pipecolate oxidase: 138045753, 138047025, 138047026.
4) Glycine <=> L-Serine. 5,10-Methylenetetrahydrofolate + Glycine + H2O <=> Tetrahydrofolate + L-Serine (R00945, EC 2.1.2.1). Catalysed by glycine hydroxymethyltransferase: 138041892, 138059141.
5) L-Serine => Pyruvate. L-Serine <=> Pyruvate + Ammonia (R00220, EC 4.3.1.17, 4.3.1.19). Catalysed by threonine dehydratase: 138023021; L-serine/L-threonine ammonia-lyase: 138046988.

[Glycine cleavage system (module M00621, partly present)]
1) Glycine + Lipoylprotein <=> [Protein]-S8-aminomethyldihydrolipoyllysine + CO2 (R03425, EC 1.4.4.2). Catalysed by glycine cleavage system P protein (glycine dehydrogenase): 138022854, 138024999.
2) [Protein]-S8-aminomethyldihydrolipoyllysine + Tetrahydrofolate => Dihydrolipoylprotein + 5,10-Methylenetetrahydrofolate + Ammonia. Reaction R04125. No gene is listed for this step.
3) Dihydrolipoylprotein => Lipoylprotein. Dihydrolipoylprotein + NAD+ <=> Lipoylprotein + NADH + H+ (R03815, EC 1.8.1.4). Catalysed by dihydrolipoyl dehydrogenase: 138014980.
4) From the substrate of step 2: Glycine + Tetrahydrofolate => Ammonia + 5,10-Methylenetetrahydrofolate. Glycine + Tetrahydrofolate + NAD+ <=> 5,10-Methylenetetrahydrofolate + Ammonia + CO2 + NADH + H+ (R01221, EC 1.4.1.27). Catalysed by glycine cleavage system P protein (glycine dehydrogenase): 138022854, 138024999; dihydrolipoyl dehydrogenase: 138014980; glycine cleavage system H protein: 138019204.

[Further reactions]
L-Cystathionine <=> L-Cysteine. L-Cystathionine + H2O <=> L-Cysteine + Ammonia + 2-Oxobutanoate (R01001, EC 4.4.1.1). Catalysed by cystathionine gamma-lyase: 138024135, 138024137.
L-Threonine <=> Glycine. L-Threonine <=> Glycine + Acetaldehyde (R00751, EC 4.1.2.48). Catalysed by threonine aldolase: 138060494.
Glycine <=> Sarcosine. S-Adenosyl-L-methionine + Glycine <=> S-Adenosyl-L-homocysteine + Sarcosine (R00367, EC 2.1.1.20). Catalysed by glycine N-methyltransferase: 138027039, 138027810.
Glycine <=> L-2-Amino-3-oxobutanoic acid. Acetyl-CoA + Glycine <=> CoA + L-2-Amino-3-oxobutanoic acid (R00371, EC 2.3.1.29). Catalysed by glycine C-acetyltransferase: 138018467.
Aminoacetone => Methylglyoxal. Aminoacetone + H2O + Oxygen <=> Methylglyoxal + Ammonia + Hydrogen peroxide (R02529, EC 1.4.3.4). Catalysed by monoamine oxidase: 138016821, 138026038, 138038445.
Glycine <=> Glyoxylate. Glycine + 2-Oxoglutarate <=> Glyoxylate + L-Glutamate (R00372, EC 2.6.1.44). Catalysed by alanine-glyoxylate transaminase / (R)-3-amino-2-methylpropionate-pyruvate transaminase: 138059025; alanine-glyoxylate transaminase / serine-glyoxylate transaminase / serine-pyruvate transaminase: 138052784.
Glycine => 5-Aminolevulinate. Succinyl-CoA + Glycine <=> 5-Aminolevulinate + CoA + CO2 (R00830, EC 2.3.1.37). Catalysed by 5-aminolevulinate synthase: 138035583.
Glycine <=> L-Allothreonine. L-Allothreonine <=> Glycine + Acetaldehyde (R06171, EC 4.1.2.48). Catalysed by threonine aldolase: 138060494.
L-Threonine => 2-Oxobutanoate. L-Threonine <=> 2-Oxobutanoate + Ammonia (R00996, EC 4.3.1.19). Catalysed by threonine dehydratase: 138023021; L-serine/L-threonine ammonia-lyase: 138046988.
L-Threonine => L-2-Amino-3-oxobutanoic acid. L-Threonine + NAD+ <=> L-2-Amino-3-oxobutanoic acid + NADH + H+ (R01465, EC 1.1.1.103). Catalysed by threonine 3-dehydrogenase: 138047349.
L-Serine <=> Hydroxypyruvate. L-Serine + Pyruvate <=> Hydroxypyruvate + L-Alanine (R00585, EC 2.6.1.51). Catalysed by alanine-glyoxylate transaminase / serine-glyoxylate transaminase / serine-pyruvate transaminase: 138052784.
L-Serine <=> Glycine. L-Serine + Glyoxylate <=> Hydroxypyruvate + Glycine (R00588, EC 2.6.1.45). Catalysed by alanine-glyoxylate transaminase / serine-glyoxylate transaminase / serine-pyruvate transaminase: 138052784.
L-Serine <=> D-Serine (R00589, EC 5.1.1.18). Catalysed by serine racemase: 138045081, 138045082.
D-Serine <=> Pyruvate. D-Serine <=> Pyruvate + Ammonia (R00221, EC 4.3.1.18). Catalysed by D-serine ammonia-lyase: 138049581.
D-Glycerate <=> Hydroxypyruvate. D-Glycerate + NAD+ <=> Hydroxypyruvate + NADH + H+ (R01388, EC 1.1.1.81). Catalysed by glyoxylate/hydroxypyruvate reductase: 138021715.
D-Glycerate <=> Hydroxypyruvate. D-Glycerate + NADP+ <=> Hydroxypyruvate + NADPH + H+ (R01392, EC 1.1.1.79, 1.1.1.81). Catalysed by glyoxylate/hydroxypyruvate reductase: 138021715.
D-Glycerate => 2-Phospho-D-glycerate. D-Glycerate + ATP <=> 2-Phospho-D-glycerate + ADP (R08572, EC 2.7.1.165). Catalysed by glycerate 2-kinase: 138015059.
2-Phospho-D-glycerate <=> 3-Phospho-D-glycerate (R01518, EC 5.4.2.12). Catalysed by 2,3-bisphosphoglycerate-independent phosphoglycerate mutase: 138044035.

[Compounds on the reference map, across all species]
CO2; Ammonia; Pyruvate; Glycine; Glyoxylate; L-Aspartate; L-Serine; L-Tryptophan; L-Cysteine; Tetrahydrofolate; 2-Oxobutanoate; Choline; 5,10-Methylenetetrahydrofolate; Hydroxypyruvate; L-Threonine; 3-Phospho-D-glycerate; Sarcosine; D-Glycerate; L-Homoserine; Creatine; 5-Aminolevulinate; L-Aspartate 4-semialdehyde; Methylglyoxal; Betaine aldehyde; Guanidinoacetate; 2-Phospho-D-glycerate; Betaine; D-Serine; 1,3-Diaminopropane; O-Phospho-L-serine; N,N-Dimethylglycine; O-Phospho-L-homoserine; [Protein]-S8-aminomethyldihydrolipoyllysine; Aminoacetone; Lipoylprotein; L-Cystathionine; Phosphatidylserine; Dihydrolipoylprotein; 4-Phospho-L-aspartate; (R)-1-Aminopropan-2-ol; 3-Phosphonooxypyruvate; L-2,4-Diaminobutanoate; L-2-Amino-3-oxobutanoic acid; L-Allothreonine; Ectoine; N(gamma)-Acetyldiaminobutyrate; 5-Hydroxyectoine; N(alpha)-Acetyl-L-2,4-diaminobutyrate

[Modules complete in this genome]
Serine biosynthesis, glycerate-3P => serine (M00020)
Creatine pathway (M00047)
Betaine biosynthesis, choline => betaine (M00555)
Betaine metabolism, animals, betaine => glycine (M00974)

[Related pathways]
Glycolysis / Gluconeogenesis; Citrate cycle (TCA cycle); Purine metabolism; Alanine, aspartate and glutamate metabolism; Cysteine and methionine metabolism; Valine, leucine and isoleucine biosynthesis; Arginine and proline metabolism; D-Amino acid metabolism; Glycerophospholipid metabolism; Sphingolipid metabolism; Pyruvate metabolism; Glyoxylate and dicarboxylate metabolism; Propanoate metabolism; Porphyrin metabolism; Sulfur metabolism
